Organism: Rattus norvegicus (translated from human by orthology)
Evidence: text mining, prediction, high-throughput screens or automatic expansion of pathway diagrams; not curated as such by hand

Text-mined or predicted regulation:
A6HND0 acts on [this gene product] [Sparser; PMID 23000962]
Vegfa acts on [this gene product] [REACH, Sparser; PMID 23000962]
Transcription factors without a cited paper, each regulates transcription of [this gene product]: A6HJD2, A6J8V5, A6JMJ5, Bclaf1, Nfkb1 [ENCODE-proximal]; A6JL60, Elk1, Smad5 [ReMap, DoRothEA confidence D]; Ets1 [PAZAR, ReMap, DoRothEA confidence B]

Target: Pfn1
Identifier: A0A8I6AKB2